Chromatin organisation > chromatin structure > DNA wrapping > histone (H2A)
Durio zibethinus, MapMan bin assignment (PLAZA 5.0)

Identifier: 12.1.1.1
Parent bin: Chromatin organisation > chromatin structure > DNA wrapping

Genes assigned to this bin (23):
- Duzib093G0191
- Duzib106G0175
- Duzib106G0744
- Duzib128G0269
- Duzib133G0383
- Duzib133G0622
- Duzib138G0073
- Duzib138G0926
- Duzib150G1462
- Duzib160G0064
- Duzib168G0962
- Duzib168G1021
- Duzib170G0096
- Duzib170G0263
- Duzib177G0421
- Duzib177G1202
- Duzib187G0118
- Duzib192G0407
- Duzib192G0508
- Duzib211G0256
- Duzib213G0587
- Duzib235G0184
- Duzib268G0897
